MapMan bin: Carbohydrate metabolism > gluconeogenesis > phosphoenolpyruvate carboxykinase
Species: Schrenkiella parvula
Database: MapMan bin assignment (PLAZA 5.0)
Identifier: 3.10.1
Parent bin: Carbohydrate metabolism > gluconeogenesis

Genes assigned to this bin (2):
- Sp2g28770
- Sp7g35510
